# Teichoic acid biosynthesis - Edwardsiella anguillarum
KEGG pathway ete00552
Organism: Edwardsiella anguillarum (Prokaryotes > Bacteria > Enterobacteria > Edwardsiella)
Derived from the reference map by orthology, which does not show that the pathway is active here.
Class: Metabolism > Glycan biosynthesis and metabolism

[Reactions]
di-trans,poly-cis-Undecaprenyl diphosphate => di-trans,poly-cis-Undecaprenyl phosphate. di-trans,poly-cis-Undecaprenyl diphosphate + H2O <=> di-trans,poly-cis-Undecaprenyl phosphate + Orthophosphate (R05627, EC 3.6.1.27). Catalysed by undecaprenyl-diphosphatase: bacA (ETEE_2220); undecaprenyl-diphosphatase: ETEE_0259.
UDP-N-acetyl-D-glucosamine + di-trans,poly-cis-Undecaprenyl phosphate => N-Acetyl-alpha-D-glucosaminyl-diphospho-ditrans,octacis-undecaprenol. UDP-N-acetyl-D-glucosamine + di-trans,poly-cis-Undecaprenyl phosphate <=> N-Acetyl-alpha-D-glucosaminyl-diphospho-ditrans,octacis-undecaprenol + UMP (R12859, EC 2.7.8.33). Catalysed by UDP-GlcNAc:undecaprenyl-phosphate/decaprenyl-phosphate GlcNAc-1-phosphate transferase: ETEE_1862.
PolyGroP-WTA + UDP-D-glucose => alpha-Glycosylated WTA. n UDP-D-glucose + PolyGroP-WTA <=> n UDP + alpha-Glycosylated WTA (R12862, EC 2.4.1.52). Catalysed by poly(glycerol-phosphate) alpha-glucosyltransferase: ETEE_3362.
